Organism: Solanum tuberosum
Source: MapMan bin assignment (PLAZA 5.0)

Synthase (9):
LOC102591660, PGSC0003DMG400028981, LOC102594698, PGSC0003DMG400028665, PGSC0003DMG400015233, PGSC0003DMG402007052, LOC102604065, LOC102590545, PGSC0003DMG400032200

Regulatory beta-1,3 glucanase (4):
LOC102581557 LOC102600683 LOC102581946 LOC102601178

Regulatory beta-1,3 glucanase (2):
- PGSC0003DMG400005021
- PGSC0003DMG400012112

MapMan bin: Cell wall organisation > callose
Identifier: 21.7
Parent bin: Cell wall organisation
Child terms with annotated genes: Cell wall organisation > callose > callose synthase (9); Cell wall organisation > callose > regulatory beta-1,3 glucanase (pdBG) (4); Cell wall organisation > callose > regulatory beta-1,3 glucanase (BG_ppap) (2)
